LPS lipid A biosynthesis in Paraburkholderia bannensis

Class: Bacterial outer membrane biogenesis. Proteins placed by automatic annotation (unreviewed entries).

Member: UDP-N-acetylglucosamine diphosphorylase (EC 2.7.7.23); glucosamine-1-phosphate N-acetyltransferase (EC 2.3.1.157). Genes: glmU (F4827_006672, A0A7W9U6C8)
  N-acetyl-alpha-D-glucosamine 1-phosphate + UTP + H(+) = UDP-N-acetyl-alpha-D-glucosamine + diphosphate [RHEA:13509]
  alpha-D-glucosamine 1-phosphate + acetyl-CoA = N-acetyl-alpha-D-glucosamine 1-phosphate + CoA + H(+) [RHEA:13725]
Member: UDP-3-O-(3-hydroxymyristoyl)glucosamine N-acyltransferase (EC 2.3.1.191). Genes: lpxD (F4827_001402, A0A7W9TUA4)
  a UDP-3-O-[(3R)-3-hydroxyacyl]-alpha-D-glucosamine + a (3R)-hydroxyacyl-[ACP] = a UDP-2-N,3-O-bis[(3R)-3-hydroxyacyl]-alpha-D-glucosamine + holo-[ACP] + H(+) [RHEA:53836]
Member: lipid-A-disaccharide synthase (EC 2.4.1.182). Genes: lpxB (F4827_001405, A0A7W9TVR9)
  a lipid X + a UDP-2-N,3-O-bis[(3R)-3-hydroxyacyl]-alpha-D-glucosamine = a lipid A disaccharide + UDP + H(+) [RHEA:67828]
